Clusters of the STRING functional association network
Organism: Oryza meridionalis

Mostly uncharacterized, incl. Receptor-like protein kinase FERONIA-like, and Polysaccharide biosynthesis: A0A0E0C0L1, A0A0E0C291, A0A0E0CEF3, A0A0E0CFY6, A0A0E0CI17, A0A0E0CUI1, A0A0E0CZW8, A0A0E0D1Z1, A0A0E0D8G7, A0A0E0DHR3, A0A0E0E6R6, A0A0E0EMS6, A0A0E0EUK7, A0A0E0F443, A0A0E0FE75
E3 ubiquitin-protein ligase RNF5/RNF185-like, and alpha-1,2-mannosyltransferase activity: A0A0E0D271, A0A0E0DDQ4, A0A0E0DWI5, A0A0E0EIB2, A0A0E0F791
Mixed, incl. Protein DMP, and Casparian strip membrane protein: A0A0E0C291, A0A0E0CI17, A0A0E0CUI1, A0A0E0D1Z1, A0A0E0EUK7
Class I peroxisomal membrane protein import, and Peroxisomal transport: A0A0E0BZA3, A0A0E0BZD7, A0A0E0C2V4, A0A0E0C407, A0A0E0C7F6, A0A0E0CD11, A0A0E0CDD4, A0A0E0CE47, A0A0E0CI70, A0A0E0CI83, A0A0E0CIG8, A0A0E0CPD0, A0A0E0CRI3, A0A0E0CS24, A0A0E0CU63, A0A0E0CYG4, A0A0E0CZD7, A0A0E0D0C0, A0A0E0D0N9, A0A0E0DEH3, A0A0E0DGN4, A0A0E0DIF2, A0A0E0DKP4, A0A0E0DKQ5, A0A0E0DKX7, A0A0E0DLY5, A0A0E0DQY0, A0A0E0DUS9, A0A0E0DVU2, A0A0E0DW34, A0A0E0DZC2, A0A0E0ECJ2, A0A0E0ECK6, A0A0E0ECL9, A0A0E0EDI7, A0A0E0EE72, A0A0E0EIB6, A0A0E0EN30, A0A0E0ENY2, A0A0E0EP85, A0A0E0EV14, A0A0E0EVS9, A0A0E0EVT3, A0A0E0EVT4, A0A0E0EY42, A0A0E0EYR4, A0A0E0FCF0, A0A0E0FCX9
Class I peroxisomal membrane protein import, and Peroxisomal transport: A0A0E0BZA3, A0A0E0BZD7, A0A0E0C2V4, A0A0E0C407, A0A0E0CD11, A0A0E0CE47, A0A0E0CI70, A0A0E0CIG8, A0A0E0CPD0, A0A0E0CRI3, A0A0E0CS24, A0A0E0CU63, A0A0E0CYG4, A0A0E0CZD7, A0A0E0D0C0, A0A0E0D0N9, A0A0E0DEH3, A0A0E0DGN4, A0A0E0DIF2, A0A0E0DKQ5, A0A0E0DKX7, A0A0E0DQY0, A0A0E0DUS9, A0A0E0DVU2, A0A0E0DW34, A0A0E0DZC2, A0A0E0ECJ2, A0A0E0ECK6, A0A0E0ECL9, A0A0E0EDI7, A0A0E0EE72, A0A0E0EIB6, A0A0E0EN30, A0A0E0ENY2, A0A0E0EV14, A0A0E0EVS9, A0A0E0EVT3, A0A0E0EVT4, A0A0E0EY42, A0A0E0EYR4, A0A0E0FCF0, A0A0E0FCX9
Class I peroxisomal membrane protein import, and Peroxisomal transport: A0A0E0BZA3, A0A0E0C407, A0A0E0CD11, A0A0E0CE47, A0A0E0CI70, A0A0E0CIG8, A0A0E0CPD0, A0A0E0CRI3, A0A0E0CS24, A0A0E0CU63, A0A0E0CYG4, A0A0E0CZD7, A0A0E0D0C0, A0A0E0D0N9, A0A0E0DEH3, A0A0E0DGN4, A0A0E0DIF2, A0A0E0DKQ5, A0A0E0DKX7, A0A0E0DQY0, A0A0E0DUS9, A0A0E0DVU2, A0A0E0DW34, A0A0E0DZC2, A0A0E0EDI7, A0A0E0EE72, A0A0E0EIB6, A0A0E0EN30, A0A0E0ENY2, A0A0E0EV14, A0A0E0EVS9, A0A0E0EVT3, A0A0E0EVT4, A0A0E0EYR4, A0A0E0FCX9
Class I peroxisomal membrane protein import, and Protein import into peroxisome matrix: A0A0E0BZA3, A0A0E0C407, A0A0E0CD11, A0A0E0CE47, A0A0E0CI70, A0A0E0CIG8, A0A0E0CPD0, A0A0E0CRI3, A0A0E0CU63, A0A0E0CYG4, A0A0E0CZD7, A0A0E0D0N9, A0A0E0DEH3, A0A0E0DGN4, A0A0E0DIF2, A0A0E0DKQ5, A0A0E0DKX7, A0A0E0DQY0, A0A0E0DUS9, A0A0E0DW34, A0A0E0DZC2, A0A0E0EDI7, A0A0E0EE72, A0A0E0EN30, A0A0E0ENY2, A0A0E0EV14, A0A0E0EVS9, A0A0E0EVT3, A0A0E0EVT4, A0A0E0EYR4
Class I peroxisomal membrane protein import: A0A0E0BZA3, A0A0E0C407, A0A0E0CD11, A0A0E0CE47, A0A0E0CI70, A0A0E0CPD0, A0A0E0CRI3, A0A0E0CU63, A0A0E0CYG4, A0A0E0CZD7, A0A0E0D0N9, A0A0E0DEH3, A0A0E0DGN4, A0A0E0DKX7, A0A0E0DQY0, A0A0E0DW34, A0A0E0DZC2, A0A0E0EVS9, A0A0E0EVT3, A0A0E0EVT4
Class I peroxisomal membrane protein import: A0A0E0BZA3, A0A0E0C407, A0A0E0CD11, A0A0E0CE47, A0A0E0CI70, A0A0E0CPD0, A0A0E0CU63, A0A0E0CYG4, A0A0E0CZD7, A0A0E0D0N9, A0A0E0DEH3, A0A0E0DKX7, A0A0E0DW34, A0A0E0EVT3, A0A0E0EVT4
Regulation of peroxisome size, and Peroxisome organization: A0A0E0C407, A0A0E0CE47, A0A0E0CI70, A0A0E0CPD0, A0A0E0CU63, A0A0E0CYG4, A0A0E0CZD7, A0A0E0D0N9, A0A0E0DKX7, A0A0E0EVT3
Mixed, incl. Thioester transport, and Peroxisome: A0A0E0CE47, A0A0E0CPD0, A0A0E0CZD7, A0A0E0DKX7, A0A0E0EVT3
Protein import into peroxisome matrix: A0A0E0CIG8, A0A0E0DKQ5, A0A0E0EE72, A0A0E0EN30, A0A0E0EV14, A0A0E0EYR4
Endosomal Sorting Complex Required For Transport (ESCRT), and Regulator of Vps4 activity in the MVB pathway: A0A0E0BWW8, A0A0E0C313, A0A0E0C8J1, A0A0E0C9E4, A0A0E0CFY3, A0A0E0CJI9, A0A0E0CL04, A0A0E0CLN7, A0A0E0CMU9, A0A0E0CNX4, A0A0E0CTJ5, A0A0E0CTL9, A0A0E0CTT2, A0A0E0CTW9, A0A0E0CWE1, A0A0E0D2Z5, A0A0E0D406, A0A0E0D5H7, A0A0E0D6K2, A0A0E0D7F6, A0A0E0DE07, A0A0E0DKR9, A0A0E0DW44, A0A0E0DWU5, A0A0E0E1A3, A0A0E0E3S2, A0A0E0E487, A0A0E0E5I3, A0A0E0E681, A0A0E0E987, A0A0E0EB70, A0A0E0EEF0, A0A0E0EHH0, A0A0E0EI65, A0A0E0EQ14, A0A0E0EU38, A0A0E0EYV9, A0A0E0EZF2, A0A0E0F222, A0A0E0F5B3, A0A0E0F8G6, A0A0E0F913, A0A0E0FBT5, A0A0E0FE18
Sealing of the nuclear envelope (NE) by ESCRT-III, and Multivesicular body: A0A0E0BWW8, A0A0E0C313, A0A0E0CFY3, A0A0E0CL04, A0A0E0CNX4, A0A0E0CTJ5, A0A0E0CTT2, A0A0E0CTW9, A0A0E0D406, A0A0E0D5H7, A0A0E0D6K2, A0A0E0D7F6, A0A0E0DE07, A0A0E0DKR9, A0A0E0DW44, A0A0E0DWU5, A0A0E0E1A3, A0A0E0E3S2, A0A0E0E487, A0A0E0E5I3, A0A0E0E681, A0A0E0EB70, A0A0E0EHH0, A0A0E0EI65, A0A0E0EQ14, A0A0E0EZF2, A0A0E0F222, A0A0E0F5B3, A0A0E0F913, A0A0E0FBT5
Sealing of the nuclear envelope (NE) by ESCRT-III, and Multivesicular body membrane: A0A0E0BWW8, A0A0E0CFY3, A0A0E0CTJ5, A0A0E0CTT2, A0A0E0CTW9, A0A0E0D5H7, A0A0E0DKR9, A0A0E0DW44, A0A0E0DWU5, A0A0E0E1A3, A0A0E0E3S2, A0A0E0E487, A0A0E0E681, A0A0E0EB70, A0A0E0EHH0, A0A0E0EI65, A0A0E0F222, A0A0E0FBT5
Multivesicular body, and Sealing of the nuclear envelope (NE) by ESCRT-III: A0A0E0BWW8, A0A0E0CFY3, A0A0E0CTT2, A0A0E0CTW9, A0A0E0DKR9, A0A0E0DWU5, A0A0E0E1A3, A0A0E0E3S2, A0A0E0E487, A0A0E0EB70, A0A0E0EI65, A0A0E0F222
Multivesicular body: A0A0E0BWW8, A0A0E0DKR9, A0A0E0E1A3, A0A0E0E3S2, A0A0E0E487, A0A0E0EB70
Mixed, incl. Exine, and Early nodulin-like protein domain: A0A0E0C0L1, A0A0E0D8G7, A0A0E0E6R6, A0A0E0EMS6, A0A0E0FE75
Endosome to plasma membrane protein transport, and Snf7: A0A0E0CNX4, A0A0E0EQ14, A0A0E0EZF2, A0A0E0F5B3, A0A0E0F913
ESCRT complex, and RHOBTB3 ATPase cycle: A0A0E0C8J1, A0A0E0C9E4, A0A0E0CLN7, A0A0E0CMU9, A0A0E0CTL9, A0A0E0CWE1, A0A0E0D2Z5, A0A0E0E987, A0A0E0EEF0, A0A0E0EU38, A0A0E0EYV9, A0A0E0F8G6
ESCRT assembly domain, and ESCRT II complex: A0A0E0C8J1, A0A0E0C9E4, A0A0E0CMU9, A0A0E0CTL9, A0A0E0D2Z5, A0A0E0EU38
Mixed, incl. CDP-glycerol diphosphatase activity, and Pollen allergen Ole e 1 family: A0A0E0CMG7, A0A0E0D1Z5, A0A0E0DZY6, A0A0E0EGE2, A0A0E0ENY8, A0A0E0EX51, A0A0E0F4R2
SNARE complex, and HOPS complex: A0A0E0BZL7, A0A0E0C044, A0A0E0C3J7, A0A0E0C4V1, A0A0E0C9D1, A0A0E0C9D2, A0A0E0CDA9, A0A0E0CDB5, A0A0E0CDZ2, A0A0E0CER7, A0A0E0CEU6, A0A0E0CHI5, A0A0E0CPC2, A0A0E0CQA1, A0A0E0CRH9, A0A0E0CT79, A0A0E0CTY8, A0A0E0CVN7, A0A0E0D3R9, A0A0E0D440, A0A0E0D578, A0A0E0D5P0, A0A0E0D822, A0A0E0DBL8, A0A0E0DDD0, A0A0E0DDQ5, A0A0E0DFE1, A0A0E0DGL2, A0A0E0DIG3, A0A0E0DKT1, A0A0E0DNR5, A0A0E0DUY6, A0A0E0DVV5, A0A0E0DYB4, A0A0E0DZ92, A0A0E0E3C0, A0A0E0E9L8, A0A0E0ECC1, A0A0E0EGD0, A0A0E0EIK7, A0A0E0EIL9, A0A0E0EJG2, A0A0E0EJT8, A0A0E0ELM7, A0A0E0EM00, A0A0E0EP08, A0A0E0EP49, A0A0E0EQC8, A0A0E0ES85, A0A0E0EXH5, A0A0E0EZN1, A0A0E0F2X7, A0A0E0F6F3, A0A0E0F802, A0A0E0FAQ1, A0A0E0FCX1
SNARE complex, and Dsl1/NZR complex: A0A0E0BZL7, A0A0E0C044, A0A0E0C3J7, A0A0E0C4V1, A0A0E0C9D1, A0A0E0C9D2, A0A0E0CDA9, A0A0E0CDB5, A0A0E0CDZ2, A0A0E0CEU6, A0A0E0CHI5, A0A0E0CPC2, A0A0E0CQA1, A0A0E0CRH9, A0A0E0CT79, A0A0E0CTY8, A0A0E0CVN7, A0A0E0D3R9, A0A0E0D440, A0A0E0D578, A0A0E0D822, A0A0E0DDQ5, A0A0E0DGL2, A0A0E0DIG3, A0A0E0DNR5, A0A0E0DUY6, A0A0E0DVV5, A0A0E0DYB4, A0A0E0DZ92, A0A0E0E3C0, A0A0E0E9L8, A0A0E0ECC1, A0A0E0EGD0, A0A0E0EIK7, A0A0E0EJG2, A0A0E0EJT8, A0A0E0EM00, A0A0E0EP08, A0A0E0EP49, A0A0E0EQC8, A0A0E0ES85, A0A0E0EZN1, A0A0E0F2X7, A0A0E0F6F3, A0A0E0F802, A0A0E0FAQ1, A0A0E0FCX1
SNARE complex, and Dsl1/NZR complex: A0A0E0BZL7, A0A0E0C044, A0A0E0C3J7, A0A0E0C4V1, A0A0E0C9D1, A0A0E0C9D2, A0A0E0CDA9, A0A0E0CDB5, A0A0E0CDZ2, A0A0E0CEU6, A0A0E0CPC2, A0A0E0CQA1, A0A0E0CRH9, A0A0E0CT79, A0A0E0CTY8, A0A0E0D3R9, A0A0E0D440, A0A0E0D578, A0A0E0D822, A0A0E0DDQ5, A0A0E0DGL2, A0A0E0DIG3, A0A0E0DNR5, A0A0E0DUY6, A0A0E0DVV5, A0A0E0DYB4, A0A0E0DZ92, A0A0E0EGD0, A0A0E0EIK7, A0A0E0EJG2, A0A0E0EJT8, A0A0E0EM00, A0A0E0EP49, A0A0E0EQC8, A0A0E0ES85, A0A0E0EZN1, A0A0E0F2X7, A0A0E0F6F3, A0A0E0F802, A0A0E0FAQ1, A0A0E0FCX1
SNARE complex, and BET1, SNARE domain: A0A0E0BZL7, A0A0E0C044, A0A0E0C3J7, A0A0E0C9D1, A0A0E0C9D2, A0A0E0CDA9, A0A0E0CDB5, A0A0E0CDZ2, A0A0E0CEU6, A0A0E0CQA1, A0A0E0CT79, A0A0E0D3R9, A0A0E0D440, A0A0E0D822, A0A0E0DGL2, A0A0E0DIG3, A0A0E0DNR5, A0A0E0DVV5, A0A0E0DZ92, A0A0E0EIK7, A0A0E0EJG2, A0A0E0EJT8, A0A0E0EM00, A0A0E0EP49, A0A0E0ES85, A0A0E0F802, A0A0E0FCX1
SNARE complex: A0A0E0BZL7, A0A0E0C044, A0A0E0C3J7, A0A0E0C9D1, A0A0E0C9D2, A0A0E0CDA9, A0A0E0CDZ2, A0A0E0CQA1, A0A0E0DIG3, A0A0E0DNR5, A0A0E0DVV5, A0A0E0DZ92, A0A0E0EJT8, A0A0E0F802
Syntaxin, and GOSR2/Membrin/Bos1: A0A0E0C3J7, A0A0E0C9D1, A0A0E0CDZ2, A0A0E0CQA1, A0A0E0DVV5
Mixed, incl. Vesicle transport v-SNARE, N-terminal, and SNARE complex disassembly: A0A0E0BZL7, A0A0E0C044, A0A0E0DNR5, A0A0E0EJT8, A0A0E0F802
Mixed, incl. Snare region anchored in the vesicle membrane C-terminus, and BET1, SNARE domain: A0A0E0CDB5, A0A0E0CEU6, A0A0E0CT79, A0A0E0D3R9, A0A0E0D440, A0A0E0D822, A0A0E0EIK7, A0A0E0EM00, A0A0E0EP49, A0A0E0ES85, A0A0E0FCX1
Mixed, incl. BET1, SNARE domain, and GOSR2/Membrin/Bos1: A0A0E0CDB5, A0A0E0CT79, A0A0E0D3R9, A0A0E0D440, A0A0E0D822
Mixed, incl. Protein of unknown function (DUF677), and Early nodulin-like protein domain: A0A0E0BWW3, A0A0E0C3Z9, A0A0E0CG10, A0A0E0CWR0, A0A0E0FBL3, A0A0E0FCJ4
Dsl1/NZR complex, and Retrograde vesicle-mediated transport, Golgi to endoplasmic reticulum: A0A0E0CPC2, A0A0E0CRH9, A0A0E0CTY8, A0A0E0D578, A0A0E0DDQ5, A0A0E0DYB4, A0A0E0EGD0, A0A0E0EQC8, A0A0E0F6F3, A0A0E0FAQ1
Mixed, incl. Sec20, and Dsl1/NZR complex: A0A0E0CPC2, A0A0E0DDQ5, A0A0E0EQC8, A0A0E0F6F3, A0A0E0FAQ1
HOPS complex: A0A0E0CER7, A0A0E0D5P0, A0A0E0DBL8, A0A0E0DDD0, A0A0E0EIL9
Retrograde transport at the Trans-Golgi-Network, and Golgi to plasma membrane protein transport: A0A0E0C2I0, A0A0E0C8F9, A0A0E0CBT6, A0A0E0CK39, A0A0E0CQQ6, A0A0E0CSC3, A0A0E0D1L6, A0A0E0D6K5, A0A0E0D9K4, A0A0E0DBG1, A0A0E0DQV6, A0A0E0DUQ5, A0A0E0E3D5, A0A0E0EBH2, A0A0E0EC76, A0A0E0EEG4, A0A0E0EZ76, A0A0E0F0L9, A0A0E0F9N4, A0A0E0FCW0
Retrograde transport at the Trans-Golgi-Network: A0A0E0C2I0, A0A0E0C8F9, A0A0E0CBT6, A0A0E0CK39, A0A0E0D6K5, A0A0E0D9K4, A0A0E0DBG1, A0A0E0DQV6, A0A0E0DUQ5, A0A0E0E3D5, A0A0E0EC76, A0A0E0EZ76, A0A0E0F0L9, A0A0E0F9N4, A0A0E0FCW0
Retrograde transport at the Trans-Golgi-Network: A0A0E0C2I0, A0A0E0C8F9, A0A0E0CK39, A0A0E0D9K4, A0A0E0DQV6, A0A0E0DUQ5, A0A0E0E3D5, A0A0E0EC76, A0A0E0F9N4, A0A0E0FCW0
Golgi transport complex: A0A0E0C2I0, A0A0E0C8F9, A0A0E0CK39, A0A0E0D9K4, A0A0E0FCW0
GARP complex: A0A0E0CBT6, A0A0E0D6K5, A0A0E0DBG1, A0A0E0EZ76, A0A0E0F0L9
